NAD Metabolism in Hyphomonas beringensis 25B14 1
Subsystem of EMBL GEMs Hyphomonas beringensis 25B14 1, a genome-scale metabolic model of Hyphomonas beringensis 25B14 1. It holds 4 reactions and 2 genes.
The model file names no subsystems; reactions are grouped by the subsystem or pathway that their identifiers have in BiGG, VMH, KEGG or MetaCyc, so a group may be only a fragment of its pathway.

- ATP + Deamino-NAD+ + L-Glutamine + H2O => AMP + L-Glutamate + H+ + Nicotinamide adenine dinucleotide + Diphosphate in the cytosol. Nicotinate-mononucleotide adenylyltransferase (EC 6.3.5.1), encoded by WP_034796691.1.
- H2O + NMN => Phosphate + N Ribosylnicotinamide C11H15N2O5 in the cytosol. Nicotinamide ribonucleotide phosphohydrolase (EC 3.1.3.5), encoded by WP_034791883.1.
- ATP + Nicotinate D-ribonucleoside => ADP + H+ + Nicotinate D-ribonucleotide in the cytosol. Nicotinate D-ribonucleotide synthase (ATP) (EC 2.7.1.173), encoded by WP_034791883.1.
- H2O + Nicotinate D-ribonucleotide => Phosphate + Nicotinate D-ribonucleoside in the cytosol. 5'-nucleotidase (EC 3.1.3.5), no gene assigned.